# Carbohydrate metabolism > starch metabolism > biosynthesis > plastidial phosphoglucose isomerase

Organism: Lotus japonicus
Source: MapMan bin assignment (PLAZA 5.0)

Genes assigned to this bin (2):
- Lj1g0024653
- LjContig00408g0023356

Identifier: 3.2.2.1
Parent bin: Carbohydrate metabolism > starch metabolism > biosynthesis
